Organism: Pollutimonas thiosulfatoxidans. Proteins placed by automatic annotation (unreviewed entries).

Member: aconitate hydratase (EC 4.2.1.3); 2-methylcitrate dehydratase (EC 4.2.1.79). Genes: CKA81_08175 (A0A410GBY1)
  citrate = D-threo-isocitrate [RHEA:10336]
  (2S,3S)-2-methylcitrate = 2-methyl-cis-aconitate + H2O [RHEA:17725]
Member: aconitate hydratase (EC 4.2.1.3); 2-methylisocitrate dehydratase (EC 4.2.1.99). Genes: acnB (CKA81_08185, A0A410GC12)
  citrate = D-threo-isocitrate [RHEA:10336]
  (2S,3R)-3-hydroxybutane-1,2,3-tricarboxylate = 2-methyl-cis-aconitate + H2O [RHEA:17941]
Member: methylisocitrate lyase (EC 4.1.3.30). Genes: prpB (CKA81_08155, A0A410GBY3)
  (2S,3R)-3-hydroxybutane-1,2,3-tricarboxylate = pyruvate + succinate [RHEA:16809]

Pathway: propanoate degradation (organic acid metabolism) in Pollutimonas thiosulfatoxidans.
